Mybl2
Organism: Mus musculus (translated from human by orthology)
Evidence: text mining, prediction, high-throughput screens or automatic expansion of pathway diagrams; not curated as such by hand
Identifier: P48972
Protein name: Myb-related protein B

Text-mined or predicted regulation:
1. Gsk3b (Glycogen synthase kinase-3 beta) acts on Mybl2 [NetworKIN, RLIMS-P; PMID 17570479, 28128338]
2. Cdk1 (Cyclin-dependent kinase 1) acts on Mybl2 [NetworKIN; PMID 17570479]
3. Mapk1 (Mitogen-activated protein kinase 1) acts on Mybl2 [NetworKIN; PMID 17570479]
4. Mapk14 (Mitogen-activated protein kinase 14) acts on Mybl2 [NetworKIN; PMID 17570479]
5. Mapk8 acts on Mybl2 [REACH; PMID 23449447]
6. Pdgfa (Platelet-derived growth factor subunit A) acts on Mybl2 [Sparser; PMID 28394947]
7. Pin1 (Peptidyl-prolyl cis-trans isomerase NIMA-interacting 1) acts on Mybl2 [Sparser; PMID 30321399]
8. Pin1rt1 acts on Mybl2 [Sparser; PMID 30321399]
9. Kat6b induces transcription of Mybl2 [ExTRI; PMID 12397079]
10. Ncor1 induces transcription of Mybl2 [ExTRI; PMID 11997503]
11. Ssrp1 (FACT complex subunit SSRP1) induces transcription of Mybl2 [ExTRI; PMID 12397079]
12. Tcf7l2 represses transcription of Mybl2 [TFactS, DoRothEA confidence D; PMID 16959035]
13. Transcription factors without a cited paper, each regulates transcription of Mybl2: Bmal1 [ReMap, DoRothEA confidence D]; Cebpa, Ctcf, Egr1, Foxa1, Mitf, Tfap2c [PAZAR, DoRothEA confidence D]; E2f2 [ARACNe-GTEx, KEGG, DoRothEA confidence D]
14. Phosphorylation at Tyr15 by Pdgfa [Sparser; PMID 28394947]
15. Phosphorylation at Ser282 by Gsk3b [RLIMS-P; PMID 28128338]
16. Phosphorylation at Ser396 by Gsk3b [KEA; PMID 17570479]
17. Phosphorylation at Thr477 by Pin1rt1 [Sparser; PMID 30321399]; Pin1 [Sparser; PMID 30321399]
18. Phosphorylation at Thr490 by Mapk8 [REACH; PMID 23449447]; Cdk1 [KEA; PMID 17570479]; Mapk14 [KEA; PMID 17570479]
19. Phosphorylation at Ser581 by Mapk8 [REACH; PMID 23449447]; Gsk3b [KEA; PMID 17570479]